Clusters of the STRING functional association network
Organism: Cucumis sativus

Sphingolipid metabolism, and Sterol desaturase Scs7: Csa_7G073690, Csa_6G006850, Csa_6G188080, Csa_6G094720, Csa_6G124110, Csa_6G525650, Csa_6G361230, Csa_6G517070, Csa_6G525640, Csa_6G511770, Csa_5G011660, Csa_5G137440, Csa_5G605020, Csa_5G167040, Csa_5G649350, Csa_3G119410, Csa_3G149900, Csa_3G130320, Csa_2G023840, Csa_2G101090, Csa_2G130670, Csa_2G356100, Csa_1G000720, Csa_1G073750, Csa_1G527930
Sphingolipid metabolism: Csa_6G188080, Csa_6G094720, Csa_6G361230, Csa_6G517070, Csa_6G511770, Csa_5G011660, Csa_5G605020, Csa_5G649350, Csa_3G149900, Csa_3G130320, Csa_2G023840, Csa_2G130670, Csa_2G356100, Csa_1G000720, Csa_1G073750, Csa_1G527930
Sphingolipid metabolism: Csa_6G188080, Csa_6G094720, Csa_6G361230, Csa_6G517070, Csa_6G511770, Csa_5G605020, Csa_3G149900, Csa_3G130320, Csa_2G356100, Csa_1G000720, Csa_1G073750
Ceramidase, and Sphingolipid metabolism: Csa_6G188080, Csa_6G361230, Csa_6G511770, Csa_3G130320, Csa_1G073750
Glucosylceramidase activity, and Sphingolipid metabolism: Csa_5G011660, Csa_5G649350, Csa_2G023840, Csa_2G130670, Csa_1G527930
Sterol desaturase Scs7, and Sphingosine N-acyltransferase activity: Csa_6G006850, Csa_6G525650, Csa_6G525640, Csa_5G137440, Csa_2G101090
TIM22 mitochondrial import inner membrane insertion complex, and Lipid phosphatase activity: Csa_7G280850, Csa_7G270580, Csa_7G352470, Csa_7G397550, Csa_6G006780, Csa_6G006770, Csa_5G139080, Csa_5G100000, Csa_4G551640, Csa_3G211980
Phytosphingosine metabolic process: Csa_7G280850, Csa_7G270580, Csa_6G006780, Csa_6G006770, Csa_3G211980
GDP-mannose transmembrane transport, and Inositol phosphoceramide metabolic process: Csa_3G733190, Csa_2G078080, Csa_2G078050, Csa_2G302280, Csa_1G528620
Eukaryotic translation initiation factor 4F complex: Csa_3G128970, Csa_2G118310, Csa_3G842730, eIF4E, eIF(iso)4E
Mixed, incl. Lipid A metabolic process, and tRNA threonylcarbamoyladenosine metabolic process: Csa_7G212110, Csa_7G433220, Csa_6G124050, Csa_6G124100, Csa_6G127270, Csa_6G124080, Csa_6G168270, Csa_6G079780, Csa_6G237630, Csa_6G124070, Csa_6G449840, Csa_6G510360, Csa_6G499830, Csa_5G083820, Csa_5G083850, Csa_6G515460, Csa_5G083830, Csa_5G593430, Csa_5G218880, Csa_5G517870, Csa_5G218870, Csa_5G623580, Csa_4G007630, Csa_4G015800, Csa_5G522920, Csa_4G092450, Csa_4G011830, Csa_3G016920, Csa_3G104930, Csa_3G099740, Csa_3G016930, Csa_3G238730, Csa_3G379750, GCP1, Csa_3G769650, Csa_3G585350, Csa_3G207370, Csa_3G827300, Csa_3G835800, Csa_3G769670, Csa_3G840450, Csa_3G881850, Csa_2G377900, Csa_1G002780, Csa_1G076620, Csa_1G005720, Csa_1G077210, Csa_1G573000, Csa_1G505920, Csa_1G586840, Csa_1G708160
Mixed, incl. Lipid A metabolic process, and Copine, C-terminal: Csa_7G212110, Csa_7G433220, Csa_6G127270, Csa_6G168270, Csa_6G237630, Csa_6G449840, Csa_6G510360, Csa_5G083820, Csa_5G083850, Csa_6G515460, Csa_5G083830, Csa_5G593430, Csa_4G007630, Csa_4G015800, Csa_5G522920, Csa_4G092450, Csa_3G104930, Csa_3G379750, Csa_3G769650, Csa_3G769670, Csa_3G840450, Csa_3G881850, Csa_2G377900, Csa_1G076620, Csa_1G005720, Csa_1G505920, Csa_1G586840, Csa_1G708160
Mixed, incl. Lipid A metabolic process, and Magnesium ion homeostasis: Csa_7G212110, Csa_7G433220, Csa_6G127270, Csa_6G168270, Csa_6G237630, Csa_6G449840, Csa_5G083820, Csa_5G083850, Csa_6G515460, Csa_5G083830, Csa_4G092450, Csa_3G104930, Csa_3G379750, Csa_3G769650, Csa_3G769670, Csa_3G881850, Csa_1G076620, Csa_1G505920, Csa_1G586840
Lipid A metabolic process, and MobA-like NTP transferase domain: Csa_7G212110, Csa_7G433220, Csa_6G168270, Csa_6G237630, Csa_6G449840, Csa_5G083820, Csa_5G083850, Csa_6G515460, Csa_5G083830, Csa_3G104930, Csa_1G505920, Csa_1G586840
Lipid A metabolic process, and MobA-like NTP transferase domain: Csa_6G168270, Csa_6G449840, Csa_6G515460, Csa_3G104930, Csa_1G505920, Csa_1G586840
Mixed, incl. DNA replication, removal of RNA primer, and Development/cell death domain: Csa_4G007630, Csa_4G015800, Csa_2G377900, Csa_1G005720, Csa_1G708160
Mixed, incl. tRNA threonylcarbamoyladenosine metabolic process, and Haloacid dehalogenase-like hydrolase: Csa_6G124050, Csa_6G124100, Csa_6G124080, Csa_6G079780, Csa_6G124070, Csa_6G499830, Csa_5G218880, Csa_5G517870, Csa_5G218870, Csa_5G623580, Csa_4G011830, Csa_3G016920, Csa_3G099740, Csa_3G016930, Csa_3G238730, GCP1, Csa_3G585350, Csa_3G207370, Csa_3G827300, Csa_3G835800, Csa_1G002780, Csa_1G077210, Csa_1G573000
tRNA threonylcarbamoyladenosine metabolic process, and Phosphoglycolate phosphatase-like, domain 2: Csa_6G079780, Csa_6G499830, Csa_5G517870, Csa_4G011830, Csa_3G016920, Csa_3G016930, Csa_3G238730, GCP1, Csa_3G585350, Csa_3G207370, Csa_3G827300, Csa_1G002780, Csa_1G077210, Csa_1G573000
tRNA threonylcarbamoyladenosine metabolic process: Csa_5G517870, GCP1, Csa_3G207370, Csa_3G827300, Csa_1G573000
Phosphoglycolate phosphatase-like, domain 2: Csa_6G079780, Csa_6G499830, Csa_4G011830, Csa_3G016930, Csa_1G002780
Formiminotransferase domain, and Essential protein Yae1, N terminal: Csa_6G124050, Csa_6G124100, Csa_6G124080, Csa_5G623580, Csa_3G099740
Mixed, incl. tRNA-guanine transglycosylation, and Gamma-glutamylaminecyclotransferase: Csa_7G394680, Csa_6G011580, Csa_6G190210, Csa_6G495040, Csa_5G586020, Csa_4G653400, Csa_3G180280, Csa_3G702610, Csa_3G874330, Csa_3G812210, Csa_3G889890, Csa_3G902210, Csa_2G232990, Csa_2G396210, Csa_2G406810, Csa_2G361620, Csa_1G002880, Csa_2G396220, xth21
Mixed, incl. tRNA-guanine transglycosylation, and protein-N-terminal asparagine amidohydrolase activity: Csa_6G011580, Csa_6G190210, Csa_6G495040, Csa_4G653400, Csa_3G180280, Csa_3G702610, Csa_3G874330, Csa_3G812210, Csa_3G889890, Csa_2G396210, Csa_2G406810, Csa_2G361620, Csa_1G002880, Csa_2G396220
tRNA-guanine transglycosylation: Csa_6G495040, Csa_3G180280, Csa_3G889890, Csa_2G396210, Csa_2G396220
Mixed, incl. carboxyl-O-methyltransferase activity, and Regulation of cell projection organization: Csa_6G190210, Csa_4G653400, Csa_3G874330, Csa_2G361620, Csa_1G002880
Gamma-glutamylaminecyclotransferase, and Thioredoxin-like: Csa_7G394680, Csa_5G586020, Csa_3G902210, Csa_2G232990, xth21
Pentose and glucuronate interconversions: Csa_7G405320, Csa_7G145950, Csa_7G160530, Csa_7G343870, Csa_7G414390, Csa_6G318700, Csa_6G428030, Csa_6G428540, Csa_6G428290, Csa_6G447060, Csa_5G125700, Csa_5G119700, Csa_6G513500, Csa_5G409610, Csa_5G517820, Csa_5G167190, Csa_5G622520, Csa_5G635400, Csa_5G604340, Csa_5G264290, Csa_4G004940, Csa_5G612810, Csa_5G637720, Csa_4G025750, Csa_4G293240, Csa_3G110080, Csa_3G088980, Csa_3G000060, Csa_3G133180, Csa_3G164510, Csa_3G175720, Csa_3G624020, Csa_3G827350, Csa_3G890080, Csa_2G155600, Csa_2G326460, Csa_2G350210, Csa_2G248110, Csa_1G031910, Csa_1G045510, Csa_1G059200, Csa_1G575010, Csa_1G569210, Csa_1G569220, Csa_1G627460, Csa_1G597780
Pectin catabolic process, and Parallel beta-helix repeat: Csa_7G145950, Csa_7G160530, Csa_7G343870, Csa_7G414390, Csa_6G318700, Csa_6G428030, Csa_6G428540, Csa_6G428290, Csa_6G447060, Csa_5G125700, Csa_6G513500, Csa_5G409610, Csa_5G517820, Csa_5G167190, Csa_5G622520, Csa_5G635400, Csa_5G604340, Csa_5G264290, Csa_4G004940, Csa_5G612810, Csa_5G637720, Csa_4G025750, Csa_4G293240, Csa_3G110080, Csa_3G133180, Csa_3G164510, Csa_3G175720, Csa_3G624020, Csa_3G827350, Csa_2G155600, Csa_2G326460, Csa_2G350210, Csa_2G248110, Csa_1G031910, Csa_1G045510, Csa_1G059200, Csa_1G575010, Csa_1G569210, Csa_1G569220, Csa_1G627460, Csa_1G597780
Pectin catabolic process, and Parallel beta-helix repeat: Csa_7G145950, Csa_7G160530, Csa_7G343870, Csa_7G414390, Csa_6G318700, Csa_6G428030, Csa_6G428540, Csa_6G428290, Csa_6G447060, Csa_5G125700, Csa_6G513500, Csa_5G409610, Csa_5G517820, Csa_5G167190, Csa_5G622520, Csa_5G635400, Csa_5G604340, Csa_5G264290, Csa_4G004940, Csa_5G612810, Csa_5G637720, Csa_4G025750, Csa_4G293240, Csa_3G110080, Csa_3G133180, Csa_3G164510, Csa_3G624020, Csa_3G827350, Csa_2G326460, Csa_1G031910, Csa_1G045510, Csa_1G575010, Csa_1G569220, Csa_1G627460, Csa_1G597780
Pectin catabolic process, and Parallel beta-helix repeat: Csa_7G145950, Csa_7G160530, Csa_7G343870, Csa_7G414390, Csa_6G428030, Csa_6G428540, Csa_6G428290, Csa_6G447060, Csa_5G125700, Csa_6G513500, Csa_5G409610, Csa_5G517820, Csa_5G167190, Csa_5G622520, Csa_5G635400, Csa_5G264290, Csa_4G004940, Csa_5G612810, Csa_5G637720, Csa_4G025750, Csa_4G293240, Csa_3G133180, Csa_3G624020, Csa_3G827350, Csa_2G326460, Csa_1G031910, Csa_1G575010, Csa_1G569220, Csa_1G627460
AmbAllergen, and Pectinesterase, Asp active site: Csa_7G145950, Csa_7G160530, Csa_7G343870, Csa_7G414390, Csa_6G428030, Csa_6G447060, Csa_5G125700, Csa_6G513500, Csa_5G167190, Csa_5G635400, Csa_4G004940, Csa_4G025750, Csa_4G293240, Csa_3G624020, Csa_3G827350, Csa_2G326460, Csa_1G031910, Csa_1G575010, Csa_1G569220
AmbAllergen, and Pectinesterase, Asp active site: Csa_7G160530, Csa_7G343870, Csa_7G414390, Csa_6G447060, Csa_5G125700, Csa_5G635400, Csa_4G004940, Csa_4G025750, Csa_4G293240, Csa_3G827350, Csa_2G326460, Csa_1G031910, Csa_1G575010, Csa_1G569220
AmbAllergen, and Aspartyl esterase activity: Csa_7G160530, Csa_7G343870, Csa_6G447060, Csa_5G635400, Csa_4G293240
Mixed, incl. Pectate lyase, N terminus, and Pectinesterase, Tyr active site: Csa_4G025750, Csa_3G827350, Csa_2G326460, Csa_1G575010, Csa_1G569220
Amb_all, and Pectinesterase, Tyr active site: Csa_7G145950, Csa_6G428030, Csa_6G513500, Csa_5G167190, Csa_3G624020
Mixed, incl. AmbAllergen, and Defense response to Gram-negative bacterium: Csa_6G428290, Csa_5G409610, Csa_5G622520, Csa_5G264290, Csa_5G637720, Csa_3G133180
Pectate lyase, N terminus, and Pectinesterase, Tyr active site: Csa_6G318700, Csa_5G604340, Csa_3G110080, Csa_3G164510, Csa_1G045510, Csa_1G597780
Mixed, incl. EFG, domain V, and RRF superfamily: Csa_6G008020, Csa_6G104600, Csa_6G118310, Csa_6G410660, Csa_5G160160, Csa_4G001540, Csa_3G656520, Csa_3G703160
Glycoside hydrolase, family 28, and Beta-D-xylosidase: Csa_7G058620, Csa_7G375750, Csa_7G398220, Csa_7G427620, Csa_7G404800, Csa_7G433170, Csa_6G522730, Csa_5G222970, Csa_5G599870, Csa_5G472110, Csa_4G076240, Csa_4G098720, Csa_4G296840, Csa_3G164560, Csa_3G164550, Csa_3G816160, Csa_3G629740, Csa_3G690840, Csa_3G838140, Csa_1G627470, Csa_1G662770, Csa_1G689640
Parallel beta-helix repeat: Csa_7G375750, Csa_7G398220, Csa_7G427620, Csa_7G404800, Csa_5G222970, Csa_5G599870, Csa_5G472110, Csa_4G076240, Csa_4G098720, Csa_3G164560, Csa_3G164550, Csa_3G816160, Csa_3G629740, Csa_3G690840, Csa_3G838140, Csa_1G662770, Csa_1G689640
